Pathway: DNA replication - Oceanirhabdus sp. W0125-5
KEGG pathway ocw03030
Organism: Oceanirhabdus sp. W0125-5 (Prokaryotes > Bacteria > Clostridia > Oceanirhabdus)
Genes are placed on KEGG's reference pathway by orthology. The organism may not use every step.
Only part of this genome's gene assignments is listed here.
Class: Genetic Information Processing > Replication and repair

Genes:
- ligA (OW730_08690): DNA ligase (NAD+) [K01972; EC 6.5.1.2]
- dnaG (OW730_18985): DNA primase [K02316; EC 2.7.7.101]
- polA (OW730_19645): DNA polymerase I [K02335; EC 2.7.7.7]
- OW730_11295: DNA polymerase III subunit alpha [K02337; EC 2.7.7.7]
- dnaN (OW730_02105): DNA polymerase III subunit beta [K02338; EC 2.7.7.7]
- holA (OW730_19165): DNA polymerase III subunit delta [K02340; EC 2.7.7.7]
- dnaX (OW730_01755): DNA polymerase III subunit gamma/tau [K02343; EC 2.7.7.7]
- ssb (OW730_02200): single-strand DNA-binding protein [K03111]
- ssb (OW730_11120): single-strand DNA-binding protein [K03111]
